A KEGG organism pathway
Organism: Corynebacterium sp. SCR221107 (Prokaryotes > Bacteria > Actinomycetota > Corynebacterium)
The steps and any description are KEGG's general ones. This genome's genes are matched to them by orthology.

## Reactions
- Chorismate <=> Isochorismate (R01717, EC 5.4.4.2). Catalysed by isochorismate synthase: PAB09_06095.
- 2,3-Dihydroxybenzoate => Enterochelin. 6 ATP + 3 2,3-Dihydroxybenzoate + 3 L-Serine <=> Enterochelin + 6 AMP + 6 Diphosphate (R07644, EC 6.3.2.14). Catalysed by enterobactin synthetase component D / holo-[acyl-carrier protein] synthase: PAB09_08195.

Name of this pathway: Biosynthesis of siderophore group nonribosomal peptides - Corynebacterium sp. SCR221107
KEGG pathway cors01053
Class: Metabolism > Metabolism of terpenoids and polyketides
